Pectin metabolism in Gossypium raimondii

Organism: Gossypium raimondii. PlantSEED functional roles with their genes and reactions; genes were assigned by protein similarity to curated Arabidopsis enzymes.

Polygalacturonate 4-alpha-galacturonosyltransferase (EC 2.4.1.43)
  genes: Gorai.012G042500.1, Gorai.005G129100.1, Gorai.006G236100.1, Gorai.007G081500.1, Gorai.012G049900.1, Gorai.001G243400.1, Gorai.004G219100.1, Gorai.004G074600.1, Gorai.007G142400.1, Gorai.002G013600.1, Gorai.013G063700.1, Gorai.010G190800.1, Gorai.009G185300.1, Gorai.004G155600.1, Gorai.007G093500.1, Gorai.001G172800.1, Gorai.008G059800.1, Gorai.001G205700.1, Gorai.001G188500.1, Gorai.001G104800.1, Gorai.004G074500.1, Gorai.012G131400.1, Gorai.013G164000.1, Gorai.002G082100.1
  UDP => UDPgalacturonate
Polygalacturonase (EC 3.2.1.15)
  genes: Gorai.005G268900.1, Gorai.006G260500.1, Gorai.011G193300.1, Gorai.004G037600.1, Gorai.004G066400.1, Gorai.001G206100.1, Gorai.007G360000.1, Gorai.006G137600.1
  H2O <=> 1-4-alpha-D-galacturonosyl
Pectinesterase (EC 3.1.1.11)
  genes: Gorai.003G171400.1, Gorai.008G235300.1, Gorai.002G098600.1, Gorai.013G154000.1, Gorai.007G302100.1, Gorai.008G143800.1, Gorai.004G091400.1, Gorai.009G147900.1, Gorai.009G039100.1, Gorai.011G055100.1, Gorai.007G098400.1, Gorai.005G257300.1, Gorai.004G146900.1, Gorai.009G272500.1, Gorai.010G178400.1, Gorai.009G272700.1, Gorai.009G201000.1, Gorai.005G244300.1, Gorai.009G272800.1, Gorai.001G130900.1, Gorai.006G014000.1, Gorai.009G038900.1, Gorai.010G173200.1, Gorai.009G147800.1, Gorai.008G212700.1, Gorai.008G213000.1, Gorai.008G212400.1, Gorai.N023200.1, Gorai.008G212800.1
  H2O + Methylesterified-homogalacturonan <=> H+ + Methanol + 1-4-alpha-D-galacturonosyl

Class: Cell wall

MetaCyc pathways covered: homogalacturonan biosynthesis; xylogalacturonan biosynthesis